Transport, Outer Membrane in Pandoraea thiooxydans ATSB16
Subsystem of EMBL GEMs Pandoraea thiooxydans ATSB16, a genome-scale metabolic model of Pandoraea thiooxydans ATSB16. It holds 20 reactions and 6 genes.
The model file names no subsystems; reactions are grouped by the subsystem or pathway that their identifiers have in BiGG, VMH, KEGG or MetaCyc, so a group may be only a fragment of its pathway.

reaction | equation | compartment | EC | gene rule | PMID
3,4DHBZt2 | 3,4-Dihydroxybenzoate [extracellular space] ⇌ 3,4-Dihydroxybenzoate [periplasm] | several | - | WP_083566630.1 | -
3-methylbutanoic acid transport via diffusion (extracellular to periplasm) | 3-Methylbutanoic acid [extracellular space] ⇌ 3-Methylbutanoic acid [periplasm] | several | - | WP_047212711.1 | -
3OXOADPt LPAREN ex RPAREN | 3-Oxoadipate [extracellular space] ⇌ 3-Oxoadipate [periplasm] | several | - | - | -
4-hydroxybenzaldehyde transport via diffusion (extracellular to periplasm) | 4-Hydroxybenzaldehyde [extracellular space] ⇌ 4-Hydroxybenzaldehyde [periplasm] | several | - | WP_047212711.1 | -
4-Hydroxybenzoate transport (extracellular) | 4-Hydroxybenzoate [extracellular space] ⇌ 4-Hydroxybenzoate [periplasm] | several | - | WP_047212711.1 | -
Arsenate transporter (extracellular to periplasm) | Arsenate [extracellular space] ⇌ Arsenate [periplasm] | several | - | WP_047212711.1 | -
Butanol transport via diffusion (extracellular to periplasm) | Butanol [extracellular space] ⇌ Butanol [periplasm] | several | - | WP_047212711.1 | -
Benzoate transport via diffusion (extracellular to periplasm) | Benzoate [extracellular space] ⇌ Benzoate [periplasm] | several | - | WP_047212711.1 | -
CHOLS LPAREN ex RPAREN | Choline sulfate [extracellular space] ⇌ Choline sulfate [periplasm] | several | - | WP_047214537.1 | -
Fe-enterobactin transport via ton system (extracellular) | Fe-enterobactin [extracellular space] + H+ [periplasm] → H+ [cytosol] + Fe-enterobactin [periplasm] | several | - | - | -
Guanine transport via diffusion (extracellular to periplasm) | Guanine [extracellular space] ⇌ Guanine [periplasm] | several | - | WP_047212711.1 | -
4-hydroxyphenylacetate transport via diffusion (extracellular to periplasm) | 4-Hydroxyphenylacetate [extracellular space] ⇌ 4-Hydroxyphenylacetate [periplasm] | several | - | - | -
KDO(2)-lipid IV A transport via vector (periplasm to extracellular) | KDO(2)-lipid IV(A) [periplasm] → KDO(2)-lipid IV(A) [extracellular space] | several | - | - | -
Oxalate:Formate antiporter (extracellular to periplasm) | Oxalate [extracellular space] ⇌ Oxalate [periplasm] | several | - | WP_047212711.1 | -
Toluene  outer membrane porin transport | Toluene [extracellular space] ⇌ Toluene [periplasm] | several | - | WP_047212711.1 | -
Vanillin transport via diffusion  extracellular to periplasm | Vanillin [extracellular space] ⇌ Vanillin [periplasm] | several | - | - | -
Novobiocin transport via diffusion (extracellular to periplasm) | Novobiocin [extracellular space] ⇌ Novobiocin [periplasm] | several | - | none (spontaneous) | -
Novobiocin transport via TolC system | H+ [periplasm] + Novobiocin [periplasm] → H+ [cytosol] + Novobiocin [extracellular space] | several | - | WP_047213893.1 and WP_047216157.1 and WP_047216158.1 | -
Rifampin transport via diffusion (extracellular to periplasm) | Rifampin [extracellular space] ⇌ Rifampin [periplasm] | several | - | none (spontaneous) | -
Rifampin transport via TolC system | H+ [periplasm] + Rifampin [periplasm] → H+ [cytosol] + Rifampin [extracellular space] | several | - | WP_047213893.1 and WP_047216157.1 and WP_047216158.1 | -

Genes: WP_083566630.1, WP_047212711.1, WP_047214537.1, WP_047213893.1, WP_047216157.1, WP_047216158.1